CCNG1: predicted functional interactions
Reactome functional interaction network. Organism: Homo sapiens.

- CCNG1 has a predicted functional interaction (classifier score) with CDK2 (0.92).